A KEGG organism pathway
Organism: Sporomusa sphaeroides (Prokaryotes > Bacteria > other Bacillota > Sporomusa)
Projected from a reference pathway through KEGG orthologs, so not all of it need apply to this organism.

[Reaction sequence 1]
Step 1: D-Ribulose 5-phosphate <=> D-Arabinose 5-phosphate. D-Arabinose 5-phosphate <=> D-Ribulose 5-phosphate (R01530, EC 5.3.1.13). Catalysed by arabinose-5-phosphate isomerase: kdsD (SPSPH_033280).
Step 2: D-Arabinose 5-phosphate => 3-Deoxy-D-manno-octulosonate 8-phosphate. 3-Deoxy-D-manno-octulosonate 8-phosphate + Orthophosphate <=> Phosphoenolpyruvate + D-Arabinose 5-phosphate + H2O (R03254, EC 2.5.1.55). Catalysed by 2-dehydro-3-deoxyphosphooctonate aldolase (KDO 8-P synthase): kdsA (SPSPH_033290).
Step 3: 3-Deoxy-D-manno-octulosonate 8-phosphate => 3-Deoxy-D-manno-octulosonate. 3-Deoxy-D-manno-octulosonate 8-phosphate + H2O <=> 3-Deoxy-D-manno-octulosonate + Orthophosphate (R03350, EC 3.1.3.45). Catalysed by 3-deoxy-D-manno-octulosonate 8-phosphate phosphatase (KDO 8-P phosphatase): kdsC (SPSPH_033270).
Step 4: 3-Deoxy-D-manno-octulosonate => CMP-3-deoxy-D-manno-octulosonate. CTP + 3-Deoxy-D-manno-octulosonate <=> Diphosphate + CMP-3-deoxy-D-manno-octulosonate (R03351, EC 2.7.7.38). Catalysed by 3-deoxy-manno-octulosonate cytidylyltransferase (CMP-KDO synthetase): kdsB (SPSPH_033300).

[Reaction sequence 2]
Step 1: D-Glucose 1-phosphate => dTDP-glucose. dTTP + D-Glucose 1-phosphate <=> Diphosphate + dTDP-glucose (R02328, EC 2.7.7.24). Catalysed by glucose-1-phosphate thymidylyltransferase: rmlA (SPSPH_041160).
Step 2: dTDP-glucose => dTDP-4-oxo-6-deoxy-D-glucose. dTDP-glucose <=> dTDP-4-oxo-6-deoxy-D-glucose + H2O (R06513, EC 4.2.1.46). Catalysed by dTDP-glucose 4,6-dehydratase: rffG (SPSPH_041170).
Step 3: dTDP-4-oxo-6-deoxy-D-glucose <=> dTDP-4-dehydro-beta-L-rhamnose (R06514, EC 5.1.3.13). Catalysed by dTDP-4-dehydrorhamnose 3,5-epimerase: rmlC (SPSPH_041150).
Step 4: dTDP-4-dehydro-beta-L-rhamnose => dTDP-L-rhamnose. dTDP-L-rhamnose + NADP+ <=> dTDP-4-dehydro-beta-L-rhamnose + NADPH + H+ (R02777, EC 1.1.1.133). Catalysed by dTDP-4-dehydrorhamnose reductase: rmlD (SPSPH_041140).

[Reaction sequence 3]
Step 1: GDP-mannose => GDP-4-dehydro-6-deoxy-D-mannose. GDP-mannose <=> GDP-4-dehydro-6-deoxy-D-mannose + H2O (R00888, EC 4.2.1.47). Catalysed by GDPmannose 4,6-dehydratase: gmd (SPSPH_032860).
Step 2: GDP-4-dehydro-6-deoxy-D-mannose => GDP-L-fucose. GDP-L-fucose + NADP+ <=> GDP-4-dehydro-6-deoxy-D-mannose + NADPH + H+ (R05692, EC 1.1.1.271). Catalysed by GDP-L-fucose synthase: fcl (SPSPH_032850).

[Reaction sequence 4 (genes listed for only part of it)]
Step 1: UDP-N-acetyl-alpha-D-glucosamine => UDP-N-acetyl-2-amino-2-deoxy-D-glucuronate. UDP-N-acetyl-alpha-D-glucosamine + 2 NAD+ + H2O <=> UDP-N-acetyl-2-amino-2-deoxy-D-glucuronate + 2 NADH + 2 H+ (R00421, EC 1.1.1.136). Catalysed by UDP-N-acetyl-D-glucosamine/UDP-N-acetyl-D-galactosamine dehydrogenase: wbpA (SPSPH_007260).
Step 2: UDP-N-acetyl-2-amino-2-deoxy-D-glucuronate <=> UDP-N-acetyl-D-galactosaminuronic acid. Reaction R08706. No gene is listed for this step.
Step 3: From the substrate of step 1: UDP-N-acetyl-alpha-D-glucosamine => UDP-N-acetyl-D-galactosamine. Reaction R00418. No gene is listed for this step.
Step 4: UDP-N-acetyl-D-galactosamine => UDP-N-acetyl-D-galactosaminuronic acid. UDP-N-acetyl-D-galactosamine + 2 NAD+ + H2O <=> UDP-N-acetyl-D-galactosaminuronic acid + 2 NADH + 2 H+ (R06894, EC 1.1.1.-). Catalysed by UDP-N-acetyl-D-glucosamine/UDP-N-acetyl-D-galactosamine dehydrogenase: wbpA.

[Further reactions]
* UDP-N-acetyl-alpha-D-glucosamine => UDP-2-acetamido-2,6-dideoxy-beta-L-arabino-hexos-4-ulose. UDP-N-acetyl-alpha-D-glucosamine <=> UDP-2-acetamido-2,6-dideoxy-beta-L-arabino-hexos-4-ulose + H2O (R09697, EC 4.2.1.115). Catalysed by UDP-N-acetylglucosamine 4,6-dehydratase: pseB (SPSPH_032530).
* UDP-glucose => UDP-glucuronate. UDP-glucose + H2O + 2 NAD+ <=> UDP-glucuronate + 2 NADH + 2 H+ (R00286, EC 1.1.1.22). Catalysed by UDPglucose 6-dehydrogenase: ywqF (SPSPH_032840).
* Pseudaminic acid => CMP-pseudaminic acid. Pseudaminic acid + CTP <=> CMP-pseudaminic acid + Diphosphate (R09843, EC 2.7.7.81). Catalysed by pseudaminic acid cytidylyltransferase: neuA (SPSPH_032510).
* D-glycero-beta-D-manno-Heptose 7-phosphate => D-glycero-beta-D-manno-Heptose 1,7-bisphosphate. ATP + D-glycero-beta-D-manno-Heptose 7-phosphate <=> ADP + D-glycero-beta-D-manno-Heptose 1,7-bisphosphate (R05646, EC 2.7.1.167). Catalysed by D-glycero-beta-D-manno-heptose-7-phosphate kinase: hldE (SPSPH_033130).
* D-glycero-beta-D-manno-Heptose 1-phosphate => ADP-D-glycero-beta-D-manno-heptose. ATP + D-glycero-beta-D-manno-Heptose 1-phosphate <=> Diphosphate + ADP-D-glycero-beta-D-manno-heptose (R05644, EC 2.7.7.70). Catalysed by D-glycero-beta-D-manno-heptose 1-phosphate adenylyltransferase: SPSPH_033120.
* UDP-N-acetyl-alpha-D-glucosamine <=> UDP-N-acetyl-D-mannosamine (R00420, EC 5.1.3.14). Catalysed by UDP-N-acetylglucosamine 2-epimerase (non-hydrolysing): mnaA (SPSPH_033830).
* D-Mannose 1-phosphate <=> GDP-mannose. GTP + D-Mannose 1-phosphate <=> Diphosphate + GDP-mannose (R00885, EC 2.7.7.13). Catalysed by mannose-1-phosphate guanylyltransferase / mannose-6-phosphate isomerase: algA (SPSPH_032810).
* D-Glucose 1-phosphate <=> UDP-glucose. UTP + D-Glucose 1-phosphate <=> Diphosphate + UDP-glucose (R00289, EC 2.7.7.9). Catalysed by UTP--glucose-1-phosphate uridylyltransferase: gtaB (SPSPH_032790).
* N-Acetyl-alpha-D-glucosamine 1-phosphate => UDP-N-acetyl-alpha-D-glucosamine. UTP + N-Acetyl-alpha-D-glucosamine 1-phosphate <=> Diphosphate + UDP-N-acetyl-alpha-D-glucosamine (R00416, EC 2.7.7.23). Catalysed by bifunctional UDP-N-acetylglucosamine pyrophosphorylase / glucosamine-1-phosphate N-acetyltransferase: glmU_1 (SPSPH_001980).

The pathway described above: O-Antigen nucleotide sugar biosynthesis - Sporomusa sphaeroides
KEGG pathway ssph00541
Class: Metabolism > Glycan biosynthesis and metabolism

[Modules complete in this genome]
* CMP-KDO biosynthesis, ribulose-5P => CMP-KDO (M00063)
* dTDP-L-Rha biosynthesis, Glc-1P => dTDP-L-Rha (M00793)
* GDP-L-Fuc biosynthesis, GDP-Man => GDP-L-Fuc (M01016)
